Cgas
Organism: Rattus norvegicus (translated from human by orthology)
Modification: phosphorylation
Evidence: text mining, prediction, high-throughput screens or automatic expansion of pathway diagrams; not curated as such by hand; the effect may be indirect

Proteins and sites reported downstream:
- Sting1: Ser366 [REACH; PMID 31771762]